# DCUN1D5
Organism: Homo sapiens
Evidence: text mining, prediction, high-throughput screens or automatic expansion of pathway diagrams; not curated as such by hand
Identifier: Q9BTE7
Protein name: DCN1-like protein 5

Text-mined or predicted regulation:
- E2F4 (Transcription factor E2F4) regulates transcription of DCUN1D5 [ARACNe-GTEx, HTRIdb, PAZAR, DoRothEA confidence D; PMID 17531812]
- Transcription factors without a cited paper, each regulates transcription of DCUN1D5: ATF4 [ARACNe-GTEx, JASPAR, ReMap, DoRothEA confidence B]; CEBPA, CTCF, ESR1, ETS1, FOS, FOXA1, GATA3, STAT1, TFAP2C [PAZAR, DoRothEA confidence D]; ESR2 [ReMap, DoRothEA confidence D]

Intercellular roles and location: intracellular